# Nucleotide excision repair - Pseudozyma flocculosa
KEGG pathway pfp03420
Organism: Pseudozyma flocculosa (Eukaryotes > Fungi > Basidiomycetes > Ustilaginomycetes)
Projected from a reference pathway through KEGG orthologs, so not all of it need apply to this organism.
Class: Genetic Information Processing > Replication and repair

## Genes
* PFL1_03578: hypothetical protein [K03657; EC 5.6.2.4]
* PFL1_04680: hypothetical protein [K03868; EC 2.3.2.32]
* PFL1_05262: hypothetical protein [K10609]
* PFL1_04001: hypothetical protein [K10610]
* PFL1_02809: hypothetical protein [K10838]
* PFL1_03154: hypothetical protein [K10839]
* PFL1_06445: hypothetical protein [K03006; EC 2.7.7.6]
* PFL1_03245: hypothetical protein [K03010; EC 2.7.7.6]
* PFL1_02488: hypothetical protein [K03011]
* PFL1_04451: hypothetical protein [K03012]
* PFL1_06400: hypothetical protein [K03013]
* PFL1_03299: hypothetical protein [K03014]
* PFL1_05337: hypothetical protein [K03015]
* PFL1_05713: hypothetical protein [K03016]
* PFL1_05172: hypothetical protein [K03017]
* PFL1_03240: hypothetical protein [K03007]
* PFL1_04823: hypothetical protein [K03009]
* PFL1_01677: hypothetical protein [K03008]
* PFL1_01661: hypothetical protein [K02202; EC 2.7.11.22, 2.7.11.23]
* PFL1_03367: hypothetical protein [K10842]
* PFL1_03097: hypothetical protein [K06634]
* PFL1_00889: hypothetical protein [K10843; EC 5.6.2.4]
* PFL1_03851: hypothetical protein [K10844; EC 5.6.2.3]
* PFL1_06557: hypothetical protein [K10845]
* PFL1_05201: hypothetical protein [K03141]
* PFL1_05421: hypothetical protein [K03142]
* PFL1_04975: hypothetical protein [K03143]
* PFL1_03059: hypothetical protein [K03144]
* PFL1_00783: hypothetical protein [K10846]
* PFL1_03808: hypothetical protein [K10847]
* PFL1_03095: hypothetical protein [K07466]
* PFL1_01970: hypothetical protein [K10739]
* PFL1_06003: hypothetical protein [K10740]
* PFL1_06537: hypothetical protein [K10848; EC 3.1.-.-]
* PFL1_06652: hypothetical protein [K10849]
* PFL1_00805: hypothetical protein [K02327; EC 2.7.7.7]
* PFL1_06386: hypothetical protein [K02328]
* PFL1_01285: hypothetical protein [K03504]
* PFL1_06180: hypothetical protein [K03505]
* PFL1_01099: hypothetical protein [K02324; EC 2.7.7.7]
* PFL1_03918: hypothetical protein [K02325; EC 2.7.7.7]
* PFL1_03078: hypothetical protein [K03506; EC 2.7.7.7]
* PFL1_05323: hypothetical protein [K04802]
* PFL1_02233: hypothetical protein [K10754]
* PFL1_03501: hypothetical protein [K10755]
* PFL1_00654: hypothetical protein [K10755]
* PFL1_05078: hypothetical protein [K10756]
* PFL1_03795: hypothetical protein [K10756]
* PFL1_02690: hypothetical protein [K10747; EC 6.5.1.1, 6.5.1.6, 6.5.1.7]
